# Purine metabolism - Mycobacterium intracellulare MOTT-02
KEGG pathway mit00230
Organism: Mycobacterium intracellulare MOTT-02 (Prokaryotes > Bacteria > Actinomycetota > Mycobacterium)
Projected from a reference pathway through KEGG orthologs, so not all of it need apply to this organism.
Class: Metabolism > Nucleotide metabolism

[De novo purine biosynthesis, PRPP + glutamine => IMP (module M00048, complete in this genome)]
Step 1: 5-Phospho-alpha-D-ribose 1-diphosphate + L-Glutamine => 5-Phosphoribosylamine. 5-Phosphoribosylamine + Diphosphate + L-Glutamate <=> L-Glutamine + 5-Phospho-alpha-D-ribose 1-diphosphate + H2O (R01072, EC 2.4.2.14). Catalysed by amidophosphoribosyltransferase: OCO_06540.
Step 2: 5-Phosphoribosylamine => 5'-Phosphoribosylglycinamide. ATP + 5-Phosphoribosylamine + Glycine <=> ADP + Orthophosphate + 5'-Phosphoribosylglycinamide (R04144, EC 6.3.4.13). Catalysed by phosphoribosylamine---glycine ligase: OCO_06110.
Step 3: 5'-Phosphoribosylglycinamide => 5'-Phosphoribosyl-N-formylglycinamide. 10-Formyltetrahydrofolate + 5'-Phosphoribosylglycinamide <=> Tetrahydrofolate + 5'-Phosphoribosyl-N-formylglycinamide (R04325, EC 2.1.2.2). Catalysed by phosphoribosylglycinamide formyltransferase 1: OCO_09490. Alternatively: Formate + ATP + 5'-Phosphoribosylglycinamide <=> ADP + Orthophosphate + 5'-Phosphoribosyl-N-formylglycinamide (R06974, EC 6.3.1.21). Catalysed by phosphoribosylglycinamide formyltransferase 2: OCO_46860.
Step 4: 5'-Phosphoribosyl-N-formylglycinamide => 2-(Formamido)-N1-(5'-phosphoribosyl)acetamidine. ATP + 5'-Phosphoribosyl-N-formylglycinamide + L-Glutamine + H2O <=> ADP + Orthophosphate + 2-(Formamido)-N1-(5'-phosphoribosyl)acetamidine + L-Glutamate (R04463, EC 6.3.5.3). Catalysed by phosphoribosylformylglycinamidine synthase subunit PurS: OCO_06280; phosphoribosylformylglycinamidine synthase subunit PurQ / glutaminase: OCO_06290; phosphoribosylformylglycinamidine synthase subunit PurL: OCO_06500.
Step 5: 2-(Formamido)-N1-(5'-phosphoribosyl)acetamidine => Aminoimidazole ribotide. ATP + 2-(Formamido)-N1-(5'-phosphoribosyl)acetamidine <=> ADP + Orthophosphate + Aminoimidazole ribotide (R04208, EC 6.3.3.1). Catalysed by phosphoribosylformylglycinamidine cyclo-ligase: OCO_06550.
Step 6: Aminoimidazole ribotide => 5-Carboxyamino-1-(5-phospho-D-ribosyl)imidazole. ATP + Aminoimidazole ribotide + HCO3- <=> ADP + Orthophosphate + 5-Carboxyamino-1-(5-phospho-D-ribosyl)imidazole (R07404, EC 6.3.4.18). Catalysed by 5-(carboxyamino)imidazole ribonucleotide synthase: OCO_41090.
Step 7: 5-Carboxyamino-1-(5-phospho-D-ribosyl)imidazole <=> 1-(5-Phospho-D-ribosyl)-5-amino-4-imidazolecarboxylate (R07405, EC 5.4.99.18). Catalysed by 5-(carboxyamino)imidazole ribonucleotide mutase: OCO_41080.
Step 8: 1-(5-Phospho-D-ribosyl)-5-amino-4-imidazolecarboxylate <=> 1-(5'-Phosphoribosyl)-5-amino-4-(N-succinocarboxamide)-imidazole. ATP + 1-(5-Phospho-D-ribosyl)-5-amino-4-imidazolecarboxylate + L-Aspartate <=> ADP + Orthophosphate + 1-(5'-Phosphoribosyl)-5-amino-4-(N-succinocarboxamide)-imidazole (R04591, EC 6.3.2.6). Catalysed by phosphoribosylaminoimidazole-succinocarboxamide synthase: OCO_06200.
Step 9: 1-(5'-Phosphoribosyl)-5-amino-4-(N-succinocarboxamide)-imidazole <=> 1-(5'-Phosphoribosyl)-5-amino-4-imidazolecarboxamide. 1-(5'-Phosphoribosyl)-5-amino-4-(N-succinocarboxamide)-imidazole <=> Fumarate + 1-(5'-Phosphoribosyl)-5-amino-4-imidazolecarboxamide (R04559, EC 4.3.2.2). Catalysed by adenylosuccinate lyase: OCO_06160.
Step 10: 1-(5'-Phosphoribosyl)-5-amino-4-imidazolecarboxamide => 1-(5'-Phosphoribosyl)-5-formamido-4-imidazolecarboxamide. 10-Formyltetrahydrofolate + 1-(5'-Phosphoribosyl)-5-amino-4-imidazolecarboxamide <=> Tetrahydrofolate + 1-(5'-Phosphoribosyl)-5-formamido-4-imidazolecarboxamide (R04560, EC 2.1.2.3). Catalysed by phosphoribosylaminoimidazolecarboxamide formyltransferase / IMP cyclohydrolase: OCO_09500.
Step 11: 1-(5'-Phosphoribosyl)-5-formamido-4-imidazolecarboxamide <=> IMP. IMP + H2O <=> 1-(5'-Phosphoribosyl)-5-formamido-4-imidazolecarboxamide (R01127, EC 3.5.4.10). Catalysed by phosphoribosylaminoimidazolecarboxamide formyltransferase / IMP cyclohydrolase: OCO_09500.

[Guanine ribonucleotide biosynthesis, IMP => GDP,GTP (module M00050, complete in this genome)]
Step 1: IMP => Xanthosine 5'-phosphate. IMP + NAD+ + H2O <=> Xanthosine 5'-phosphate + NADH + H+ (R01130, EC 1.1.1.205). Catalysed by IMP dehydrogenase: OCO_42210, OCO_42220.
Step 2: Xanthosine 5'-phosphate => GMP. ATP + Xanthosine 5'-phosphate + Ammonia <=> AMP + Diphosphate + GMP (R01230, EC 6.3.5.2). Catalysed by GMP synthase (glutamine-hydrolysing): OCO_42140. Alternatively: ATP + Xanthosine 5'-phosphate + L-Glutamine + H2O <=> AMP + Diphosphate + GMP + L-Glutamate (R01231, EC 6.3.5.2). Catalysed by GMP synthase (glutamine-hydrolysing): OCO_42140.
Step 3: GMP <=> GDP. ATP + GMP <=> ADP + GDP (R00332, EC 2.7.4.8). Catalysed by guanylate kinase: OCO_32330.
Step 4: GDP <=> GTP. ATP + GDP <=> ADP + GTP (R00330, EC 2.7.4.6). Catalysed by nucleoside-diphosphate kinase: OCO_17900.

[Adenine ribonucleotide biosynthesis, IMP => ADP,ATP (module M00049, complete in this genome)]
Step 1: IMP => N6-(1,2-Dicarboxyethyl)-AMP. GTP + IMP + L-Aspartate <=> GDP + Orthophosphate + N6-(1,2-Dicarboxyethyl)-AMP (R01135, EC 6.3.4.4). Catalysed by adenylosuccinate synthase: OCO_46880.
Step 2: N6-(1,2-Dicarboxyethyl)-AMP => AMP. N6-(1,2-Dicarboxyethyl)-AMP <=> Fumarate + AMP (R01083, EC 4.3.2.2). Catalysed by adenylosuccinate lyase: OCO_06160.
Step 3: AMP <=> ADP. ATP + AMP <=> 2 ADP (R00127, EC 2.7.4.3). Catalysed by adenylate kinase: OCO_43230.
Step 4: ADP <=> ATP. ATP + NDP <=> ADP + Nucleoside triphosphate (R00331, EC 2.7.4.6). Catalysed by nucleoside-diphosphate kinase: OCO_17900.

[Deoxyribonucleotide biosynthesis, ADP/GDP/CDP/UDP => dATP/dGTP/dCTP/dUTP (module M00053, complete in this genome)]
Step 1: ADP => dADP. dADP + Thioredoxin disulfide + H2O <=> Thioredoxin + ADP (R02017, EC 1.17.4.1). Catalysed by ribonucleoside-diphosphate reductase alpha chain: OCO_37460; ribonucleoside-diphosphate reductase beta chain: OCO_37380, OCO_48500, OCO_45920.
Step 2: dADP <=> dATP. ATP + dADP <=> ADP + dATP (R01137, EC 2.7.4.6). Catalysed by nucleoside-diphosphate kinase: OCO_17900.
Step 3: New starting compound: GDP => dGDP. dGDP + Thioredoxin disulfide + H2O <=> GDP + Thioredoxin (R02019, EC 1.17.4.1). Catalysed by ribonucleoside-diphosphate reductase alpha chain: OCO_37460; ribonucleoside-diphosphate reductase beta chain: OCO_37380, OCO_48500, OCO_45920.
Step 4: dGDP <=> dGTP. ATP + dGDP <=> ADP + dGTP (R01857, EC 2.7.4.6). Catalysed by nucleoside-diphosphate kinase: OCO_17900.
Step 5: New starting compound: CDP => dCDP. dCDP + Thioredoxin disulfide + H2O <=> Thioredoxin + CDP (R02024, EC 1.17.4.1). Catalysed by ribonucleoside-diphosphate reductase alpha chain: OCO_37460; ribonucleoside-diphosphate reductase beta chain: OCO_37380, OCO_48500, OCO_45920.
Step 6: dCDP => dCTP. ATP + dCDP <=> ADP + dCTP (R02326, EC 2.7.4.6). Catalysed by nucleoside-diphosphate kinase: OCO_17900.
Step 7: New starting compound: UDP => dUDP. dUDP + Thioredoxin disulfide + H2O <=> Thioredoxin + UDP (R02018, EC 1.17.4.1). Catalysed by ribonucleoside-diphosphate reductase alpha chain: OCO_37460; ribonucleoside-diphosphate reductase beta chain: OCO_37380, OCO_48500, OCO_45920.
Step 8: dUDP => dUTP. ATP + dUDP <=> ADP + dUTP (R02331, EC 2.7.4.6). Catalysed by nucleoside-diphosphate kinase: OCO_17900.

[Further reactions]
- Adenosine => Inosine. Adenosine + H2O <=> Inosine + Ammonia (R01560, EC 3.5.4.4). Catalysed by adenosine deaminase: OCO_41600; purine-nucleoside/S-methyl-5'-thioadenosine phosphorylase / adenosine deaminase: OCO_22880.
- Inosine <=> Hypoxanthine. Inosine + Orthophosphate <=> Hypoxanthine + alpha-D-Ribose 1-phosphate (R01863, EC 2.4.2.1). Catalysed by purine-nucleoside phosphorylase: OCO_41510; purine-nucleoside/S-methyl-5'-thioadenosine phosphorylase / adenosine deaminase: OCO_22880.
- Guanosine <=> Guanine. Guanosine + Orthophosphate <=> Guanine + alpha-D-Ribose 1-phosphate (R02147, EC 2.4.2.1). Catalysed by purine-nucleoside phosphorylase: OCO_41510; purine-nucleoside/S-methyl-5'-thioadenosine phosphorylase / adenosine deaminase: OCO_22880.
- D-Ribose 5-phosphate => 5-Phospho-alpha-D-ribose 1-diphosphate. ATP + D-Ribose 5-phosphate <=> AMP + 5-Phospho-alpha-D-ribose 1-diphosphate (R01049, EC 2.7.6.1). Catalysed by ribose-phosphate pyrophosphokinase: OCO_10430.
- 1-(5'-Phosphoribosyl)-5-amino-4-imidazolecarboxamide <=> 5-Amino-4-imidazolecarboxyamide. 1-(5'-Phosphoribosyl)-5-amino-4-imidazolecarboxamide + Diphosphate <=> 5-Amino-4-imidazolecarboxyamide + 5-Phospho-alpha-D-ribose 1-diphosphate (R04378, EC 2.4.2.7). Catalysed by adenine phosphoribosyltransferase: OCO_33000.
- Hypoxanthine => IMP. IMP + Diphosphate <=> Hypoxanthine + 5-Phospho-alpha-D-ribose 1-diphosphate (R01132, EC 2.4.2.8). Catalysed by hypoxanthine phosphoribosyltransferase: OCO_04440.
- Adenine <=> Deoxyadenosine. Deoxyadenosine + Orthophosphate <=> Adenine + 2-Deoxy-D-ribose 1-phosphate (R02557, EC 2.4.2.1). Catalysed by purine-nucleoside phosphorylase: OCO_41510.
- dAMP <=> dADP. ATP + dAMP <=> ADP + dADP (R01547, EC 2.7.4.3). Catalysed by adenylate kinase: OCO_43230.
- Deoxyadenosine => Deoxyinosine. Deoxyadenosine + H2O <=> Deoxyinosine + Ammonia (R02556, EC 3.5.4.4). Catalysed by adenosine deaminase: OCO_41600.
- Deoxyinosine <=> Hypoxanthine. Deoxyinosine + Orthophosphate <=> Hypoxanthine + 2-Deoxy-D-ribose 1-phosphate (R02748, EC 2.4.2.1). Catalysed by purine-nucleoside phosphorylase: OCO_41510.
- AMP <=> Adenine. AMP + Diphosphate <=> Adenine + 5-Phospho-alpha-D-ribose 1-diphosphate (R00190, EC 2.4.2.7). Catalysed by adenine phosphoribosyltransferase: OCO_33000.
- Inosine => Hypoxanthine. Inosine + H2O <=> Hypoxanthine + D-Ribose (R01770, EC 3.2.2.1). Catalysed by purine nucleosidase: OCO_42070.
- Adenosine <=> AMP. ATP + Adenosine <=> ADP + AMP (R00185, EC 2.7.1.20). Catalysed by adenosine kinase: OCO_22380.
- Adenosine => Adenine. Adenosine + H2O <=> Adenine + D-Ribose (R01245, EC 3.2.2.1). Catalysed by purine nucleosidase: OCO_42070.
- Adenosine <=> Adenine. Adenosine + Orthophosphate <=> Adenine + alpha-D-Ribose 1-phosphate (R01561, EC 2.4.2.1). Catalysed by purine-nucleoside phosphorylase: OCO_41510; purine-nucleoside/S-methyl-5'-thioadenosine phosphorylase / adenosine deaminase: OCO_22880.
- Xanthine => Xanthosine 5'-phosphate. Xanthosine 5'-phosphate + Diphosphate <=> Xanthine + 5-Phospho-alpha-D-ribose 1-diphosphate (R02142, EC 2.4.2.8). Catalysed by hypoxanthine phosphoribosyltransferase: OCO_04440.
- Xanthosine => Xanthine. Xanthosine + H2O <=> Xanthine + D-Ribose (R02143, EC 3.2.2.1). Catalysed by purine nucleosidase: OCO_42070.
- Xanthosine <=> Xanthine. Xanthosine + Orthophosphate <=> Xanthine + alpha-D-Ribose 1-phosphate (R02297, EC 2.4.2.1). Catalysed by purine-nucleoside phosphorylase: OCO_41510.
- ADP => P1,P4-Bis(5'-adenosyl)tetraphosphate. ADP + ATP <=> Orthophosphate + P1,P4-Bis(5'-adenosyl)tetraphosphate (R00126, EC 2.7.7.53). Catalysed by ATP adenylyltransferase: OCO_33270, OCO_51220.
- ATP => AMP. ATP + H2O <=> AMP + Diphosphate (R00087, EC 3.6.1.9). Catalysed by nucleoside triphosphate diphosphatase: OCO_10490.
- ATP => 3',5'-Cyclic AMP. ATP <=> 3',5'-Cyclic AMP + Diphosphate (R00089, EC 4.6.1.1). Catalysed by adenylate cyclase: OCO_15170, OCO_30030, OCO_04290, OCO_11250, OCO_38260.
- GMP => IMP. IMP + Ammonia + NADP+ <=> GMP + NADPH + H+ (R01134, EC 1.7.1.7). Catalysed by GMP reductase: OCO_27030.
- Guanosine => Guanine. Guanosine + H2O <=> Guanine + D-Ribose (R01677, EC 3.2.2.1). Catalysed by purine nucleosidase: OCO_42070.
- Guanine => GMP. GMP + Diphosphate <=> Guanine + 5-Phospho-alpha-D-ribose 1-diphosphate (R01229, EC 2.4.2.8). Catalysed by hypoxanthine phosphoribosyltransferase: OCO_04440.
- dGTP => dGMP. dGTP + H2O <=> dGMP + Diphosphate (R01855, EC 3.6.1.-). Catalysed by XTP/dITP diphosphohydrolase: OCO_16220.
- dGMP <=> dGDP. ATP + dGMP <=> ADP + dGDP (R02090, EC 2.7.4.8). Catalysed by guanylate kinase: OCO_32330.
- N6-Succino-2-amino-2'-deoxyadenylate => dZMP. N6-Succino-2-amino-2'-deoxyadenylate <=> dZMP + Fumarate (R12851, EC 4.3.2.2). Catalysed by adenylosuccinate lyase: OCO_06160.
- dZMP => dZDP. dZMP + ATP <=> dZDP + ADP (R12852, EC 2.7.4.8). Catalysed by guanylate kinase: OCO_32330.
- dZDP => dZTP. dZDP + ATP <=> dZTP + ADP (R12853, EC 2.7.4.6). Catalysed by nucleoside-diphosphate kinase: OCO_17900.
- Deoxyguanosine <=> Guanine. Deoxyguanosine + Orthophosphate <=> Guanine + 2-Deoxy-D-ribose 1-phosphate (R01969, EC 2.4.2.1). Catalysed by purine-nucleoside phosphorylase: OCO_41510.
- dGTP => Deoxyguanosine. dGTP + H2O <=> Deoxyguanosine + Triphosphate (R01856, EC 3.1.5.1). Catalysed by dGTPase: OCO_20260.
- GTP => GMP. GTP + H2O <=> GMP + Diphosphate (R00426, EC 3.6.1.9). Catalysed by nucleoside triphosphate diphosphatase: OCO_10490.
- GTP => Guanosine 3'-diphosphate 5'-triphosphate. ATP + GTP <=> AMP + Guanosine 3'-diphosphate 5'-triphosphate (R00429, EC 2.7.6.5). Catalysed by GTP diphosphokinase / guanosine-3',5'-bis(diphosphate) 3'-diphosphatase: OCO_32990.
- Guanosine 3'-diphosphate 5'-triphosphate <=> Guanosine 3',5'-bis(diphosphate). Guanosine 3'-diphosphate 5'-triphosphate + H2O <=> Guanosine 3',5'-bis(diphosphate) + Orthophosphate (R03409, EC 3.6.1.11, 3.6.1.40). Catalysed by exopolyphosphatase / guanosine-5'-triphosphate,3'-diphosphate pyrophosphatase: OCO_10540, OCO_45500.
- Guanosine 3',5'-bis(diphosphate) <=> GDP. Guanosine 3',5'-bis(diphosphate) + H2O <=> GDP + Diphosphate (R00336, EC 3.1.7.2). Catalysed by GTP diphosphokinase / guanosine-3',5'-bis(diphosphate) 3'-diphosphatase: OCO_32990.
- GTP => 3',5'-Cyclic GMP. GTP <=> 3',5'-Cyclic GMP + Diphosphate (R00434, EC 4.6.1.1). Catalysed by adenylate cyclase: OCO_15170, OCO_30030, OCO_04290, OCO_11250, OCO_38260.
- IDP <=> ITP. ATP + IDP <=> ADP + ITP (R00722, EC 2.7.4.6). Catalysed by nucleoside-diphosphate kinase: OCO_17900.
- ITP => IMP. ITP + H2O <=> IMP + Diphosphate (R00720, EC 3.6.1.66). Catalysed by XTP/dITP diphosphohydrolase: OCO_16220; nucleoside triphosphate diphosphatase: OCO_10490.
- alpha-D-Ribose 1-phosphate <=> D-Ribose 5-phosphate (R01057, EC 5.4.2.2). Catalysed by phosphoglucomutase: OCO_38030.
- XTP => Xanthosine 5'-phosphate. XTP + H2O <=> Xanthosine 5'-phosphate + Diphosphate (R02720, EC 3.6.1.66). Catalysed by XTP/dITP diphosphohydrolase: OCO_16220.
- dIDP <=> dITP. ATP + dIDP <=> ADP + dITP (R03530, EC 2.7.4.6). Catalysed by nucleoside-diphosphate kinase: OCO_17900.
- dITP => 2'-Deoxyinosine 5'-phosphate. dITP + H2O <=> 2'-Deoxyinosine 5'-phosphate + Diphosphate (R03531, EC 3.6.1.66). Catalysed by XTP/dITP diphosphohydrolase: OCO_16220.
- Sulfate => Adenylyl sulfate. ATP + Sulfate <=> Diphosphate + Adenylyl sulfate (R00529, EC 2.7.7.4). Catalysed by bifunctional enzyme CysN/CysC: OCO_15360; sulfate adenylyltransferase subunit 2: OCO_15350; sulfate adenylyltransferase: OCO_12330.
- Adenylyl sulfate => 3'-Phosphoadenylyl sulfate. ATP + Adenylyl sulfate <=> ADP + 3'-Phosphoadenylyl sulfate (R00509, EC 2.7.1.25). Catalysed by adenylylsulfate kinase: OCO_12320; bifunctional enzyme CysN/CysC: OCO_15360.
- Adenylyl sulfate => P1,P4-Bis(5'-adenosyl)tetraphosphate. Adenylyl sulfate + ATP <=> Sulfate + P1,P4-Bis(5'-adenosyl)tetraphosphate (R01618, EC 2.7.7.53). Catalysed by ATP adenylyltransferase: OCO_33270, OCO_51220.

[Modules complete in this genome]
- De novo purine biosynthesis, PRPP + glutamine => IMP (M00048)
- Adenine ribonucleotide biosynthesis, IMP => ADP,ATP (M00049)
- Guanine ribonucleotide biosynthesis, IMP => GDP,GTP (M00050)
- Deoxyribonucleotide biosynthesis, ADP/GDP/CDP/UDP => dATP/dGTP/dCTP/dUTP (M00053)
- PRPP biosynthesis, ribose-5P => PRPP (M00005)
